# Amino sugar and nucleotide sugar metabolism - Vulpes vulpes (red fox)
KEGG pathway vvp00520
Organism: Vulpes vulpes (red fox) (Eukaryotes > Animals > Mammals > Carnivora)
Projected from a reference pathway through KEGG orthologs, so not all of it need apply to this organism.
Class: Metabolism > Glycan biosynthesis and metabolism

## UDP-GlcNAc biosynthesis, eukaryotes, Fru-6P => UDP-GlcNAc (module M00892, complete in this genome)
(1) D-Fructose 6-phosphate => D-Glucosamine 6-phosphate. L-Glutamine + D-Fructose 6-phosphate <=> L-Glutamate + D-Glucosamine 6-phosphate (R00768, EC 2.6.1.16). Catalysed by glutamine---fructose-6-phosphate transaminase (isomerizing): GFPT2 (112911874), GFPT1 (112934408).
(2) D-Glucosamine 6-phosphate => N-Acetyl-D-glucosamine 6-phosphate. Acetyl-CoA + D-Glucosamine 6-phosphate <=> CoA + N-Acetyl-D-glucosamine 6-phosphate (R02058, EC 2.3.1.4). Catalysed by glucosamine-phosphate N-acetyltransferase: GNPNAT1 (112921423).
(3) N-Acetyl-D-glucosamine 6-phosphate <=> N-Acetyl-alpha-D-glucosamine 1-phosphate (R08193, EC 5.4.2.3). Catalysed by phosphoacetylglucosamine mutase: PGM3 (112926392).
(4) N-Acetyl-alpha-D-glucosamine 1-phosphate => UDP-N-acetyl-alpha-D-glucosamine. UTP + N-Acetyl-alpha-D-glucosamine 1-phosphate <=> Diphosphate + UDP-N-acetyl-alpha-D-glucosamine (R00416, EC 2.7.7.23). Catalysed by UDP-N-acetylglucosamine/UDP-N-acetylgalactosamine diphosphorylase: 112911407, UAP1 (112914304).

## UDP-Glc biosynthesis, Glc => UDP-Glc (module M00549, complete in this genome)
(1) alpha-D-Glucose => alpha-D-Glucose 6-phosphate. ATP + alpha-D-Glucose <=> ADP + alpha-D-Glucose 6-phosphate (R01786, EC 2.7.1.1, 2.7.1.2). Catalysed by hexokinase: HK2 (112916701), HKDC1 (112923912), HK1 (112923920), HK3 (112925741); glucokinase: GCK (112911707).
(2) alpha-D-Glucose 6-phosphate <=> D-Glucose 1-phosphate. D-Glucose 1-phosphate <=> alpha-D-Glucose 6-phosphate (R00959, EC 5.4.2.2). Catalysed by phosphoglucomutase: PGM1 (112926066); phosphoglucomutase / phosphopentomutase: PGM2 (112919204).
(3) D-Glucose 1-phosphate <=> UDP-glucose. UTP + D-Glucose 1-phosphate <=> Diphosphate + UDP-glucose (R00289, EC 2.7.7.9). Catalysed by UTP--glucose-1-phosphate uridylyltransferase: UGP2 (112915295).

## GDP-Man biosynthesis, Man => GDP-Man (module M01015, complete in this genome)
(1) D-Mannose => D-Mannose 6-phosphate. ATP + D-Mannose <=> ADP + D-Mannose 6-phosphate (R01326, EC 2.7.1.1). Catalysed by hexokinase: HK2, HKDC1, HK1, HK3.
(2) D-Mannose 6-phosphate <=> D-Mannose 1-phosphate (R01818, EC 5.4.2.8). Catalysed by phosphomannomutase: PMM2 (112923303), PMM1 (112934083).
(3) D-Mannose 1-phosphate <=> GDP-mannose. GTP + D-Mannose 1-phosphate <=> Diphosphate + GDP-mannose (R00885, EC 2.7.7.13). Catalysed by mannose-1-phosphate guanylyltransferase: GMPPB (112911432), GMPPA (112922514).

## UDP-Gal biosynthesis, Gal => UDP-Gal (module M00554, complete in this genome)
(1) alpha-D-Galactose => alpha-D-Galactose 1-phosphate. ATP + alpha-D-Galactose <=> ADP + alpha-D-Galactose 1-phosphate (R01092, EC 2.7.1.6). Catalysed by galactokinase: GALK1 (112920801).
(2) alpha-D-Galactose 1-phosphate <=> UDP-alpha-D-galactose. UDP-glucose + alpha-D-Galactose 1-phosphate <=> D-Glucose 1-phosphate + UDP-alpha-D-galactose (R00955, EC 2.7.7.12). Catalysed by UDPglucose--hexose-1-phosphate uridylyltransferase: GALT (112927530).

## GDP-L-Fuc biosynthesis, L-Fuc => GDP-L-Fuc (module M01001, complete in this genome)
(1) L-Fucose => L-Fucose 1-phosphate. ATP + L-Fucose <=> ADP + L-Fucose 1-phosphate (R03161, EC 2.7.1.52). Catalysed by fucokinase: FCSK (112929501).
(2) L-Fucose 1-phosphate <=> GDP-L-fucose. GTP + L-Fucose 1-phosphate <=> Diphosphate + GDP-L-fucose (R01951, EC 2.7.7.30). Catalysed by fucose-1-phosphate guanylyltransferase: FPGT (112934592).

## UDP-Xyl/L-Ara biosynthesis, UDP-Glc => UDP-Xyl => UDP-L-Ala (module M00997, partly present)
(1) UDP-glucose => UDP-glucuronate. UDP-glucose + H2O + 2 NAD+ <=> UDP-glucuronate + 2 NADH + 2 H+ (R00286, EC 1.1.1.22). Catalysed by UDPglucose 6-dehydrogenase: UGDH (112919384).
(2) UDP-glucuronate => UDP-D-xylose. UDP-glucuronate <=> UDP-D-xylose + CO2 (R01384, EC 4.1.1.35). Catalysed by UDP-glucuronate decarboxylase: UXS1 (112915125).
(3) UDP-D-xylose <=> UDP-L-arabinose. Reaction R01473. No gene is listed for this step.

## Further reactions
  N-Acetyl-alpha-D-galactosamine 1-phosphate <=> UDP-N-acetyl-D-galactosamine. UTP + N-Acetyl-alpha-D-galactosamine 1-phosphate <=> Diphosphate + UDP-N-acetyl-D-galactosamine (R10183, EC 2.7.7.83). Catalysed by UDP-N-acetylglucosamine/UDP-N-acetylgalactosamine diphosphorylase: 112911407, UAP1.
  N-Acetyl-D-glucosamine => N-Acetyl-D-glucosamine 6-phosphate. ATP + N-Acetyl-D-glucosamine <=> ADP + N-Acetyl-D-glucosamine 6-phosphate (R01201, EC 2.7.1.59). Catalysed by N-acetylglucosamine kinase: NAGK (112916752).
  D-Fructose 6-phosphate <=> D-Mannose 6-phosphate. D-Mannose 6-phosphate <=> D-Fructose 6-phosphate (R00772, EC 5.3.1.8). Catalysed by mannose-6-phosphate isomerase: MPI (112909341).
  UDP-glucose <=> UDP-alpha-D-galactose (R00291, EC 5.1.3.2). Catalysed by UDP-glucose 4-epimerase: GALE (112930146).
  D-Glucosamine 6-phosphate => D-Fructose 6-phosphate. D-Glucosamine 6-phosphate + H2O <=> D-Fructose 6-phosphate + Ammonia (R00765, EC 3.5.99.6). Catalysed by glucosamine-6-phosphate deaminase: GNPDA2 (112933344), GNPDA1 (112934731).
  Chitin => N-Acetyl-D-glucosamine. Chitin + H2O <=> N-Acetyl-D-glucosamine + Chitin (R01206, EC 3.2.1.14). Catalysed by chitinase: CHIA (112907889), CHIT1 (112914599).
  N-Acetyl-D-glucosamine <=> N-Acetyl-D-mannosamine (R01207, EC 5.1.3.8). Catalysed by N-acylglucosamine 2-epimerase: RENBP (112911497).
  N-Acetyl-D-mannosamine => N-Acetyl-D-mannosamine 6-phosphate. ATP + N-Acetyl-D-mannosamine <=> ADP + N-Acetyl-D-mannosamine 6-phosphate (R02705, EC 2.7.1.60). Catalysed by bifunctional UDP-N-acetylglucosamine 2-epimerase / N-acetylmannosamine kinase: GNE (112930761).
  N-Acetyl-D-glucosamine 6-phosphate => D-Glucosamine 6-phosphate. N-Acetyl-D-glucosamine 6-phosphate + H2O <=> D-Glucosamine 6-phosphate + Acetate (R02059, EC 3.5.1.25). Catalysed by N-acetylglucosamine-6-phosphate deacetylase: AMDHD2 (112909093).
  D-Glucosamine => D-Glucosamine 6-phosphate. ATP + D-Glucosamine <=> ADP + D-Glucosamine 6-phosphate (R01961, EC 2.7.1.1). Catalysed by hexokinase: HK2, HKDC1, HK1, HK3.
  Chitin => Chitobiose. Chitin + H2O <=> Chitobiose + Chitin (R02334, EC 3.2.1.14). Catalysed by chitinase: CHIA, CHIT1.
  Chitobiose => N-Acetyl-D-glucosamine. Chitobiose + H2O <=> 2 N-Acetyl-D-glucosamine (R00022, EC 3.2.1.52). Catalysed by hexosaminidase: HEXB (112908241), HEXA (112934372).
  alpha-D-Glucose 6-phosphate <=> beta-D-Fructose 6-phosphate (R02740, EC 5.3.1.9). Catalysed by glucose-6-phosphate isomerase: GPI (112928437).
  alpha-D-Glucose 6-phosphate <=> D-Fructose 6-phosphate (R13199, EC 5.3.1.9). Catalysed by glucose-6-phosphate isomerase: GPI.
  D-Fructose => D-Fructose 6-phosphate. ATP + D-Fructose <=> ADP + D-Fructose 6-phosphate (R00760, EC 2.7.1.1). Catalysed by hexokinase: HK2, HKDC1, HK1, HK3.
  N-Acetyl-D-galactosamine => N-Acetyl-alpha-D-galactosamine 1-phosphate. N-Acetyl-D-galactosamine + ATP <=> N-Acetyl-alpha-D-galactosamine 1-phosphate + ADP (R08967, EC 2.7.1.157). Catalysed by N-acetylgalactosamine kinase: GALK2 (112920049).

## Modules complete in this genome
  UDP-Glc biosynthesis, Glc => UDP-Glc (M00549)
  UDP-Gal biosynthesis, Gal => UDP-Gal (M00554)
  UDP-GlcNAc biosynthesis, eukaryotes, Fru-6P => UDP-GlcNAc (M00892)
  UDP-GlcNAc biosynthesis, GlcNAc => UDP-GlcNAc (M01003)
  GDP-Man biosynthesis, Man => GDP-Man (M01015)
  GDP-L-Fuc biosynthesis, L-Fuc => GDP-L-Fuc (M01001)
  GDP-Man biosynthesis, Fru-6P => GDP-Man (M01000)
